# Glycerolipid metabolism - Planococcus donghaensis
KEGG pathway pdg00561
Organism: Planococcus donghaensis (Prokaryotes > Bacteria > Bacilli > Planococcus)
Genes are placed on KEGG's reference pathway by orthology. The organism may not use every step.
Class: Metabolism > Lipid metabolism

Sulfoquinovosyldiacylglycerol (SQDG) biosynthesis, glucose-1P => SQDG (module M01048, partly present):
1. D-Glucose 1-phosphate => UDP-glucose. Reaction R00289. No gene is listed for this step.
2. UDP-glucose => UDP-6-sulfoquinovose. UDP-glucose + Sulfite <=> UDP-6-sulfoquinovose + H2O (R05775, EC 3.13.1.1). Catalysed by UDP-sulfoquinovose synthase: BCM40_12280.
3. UDP-6-sulfoquinovose + 1,2-Diacyl-sn-glycerol => Sulfoquinovosyldiacylglycerol. UDP-6-sulfoquinovose + 1,2-Diacyl-sn-glycerol <=> Sulfoquinovosyldiacylglycerol + UDP (R06867). Catalysed by sulfoquinovosyltransferase: BCM40_12285.

Further reactions:
* 1-Acyl-sn-glycerol 3-phosphate => Phosphatidate. Phosphatidate + CoA <=> 1-Acyl-sn-glycerol 3-phosphate + Acyl-CoA (R02241, EC 2.3.1.51). Catalysed by 1-acyl-sn-glycerol-3-phosphate acyltransferase: BCM40_06240, BCM40_07120.
* Glycerol => sn-Glycerol 3-phosphate. ATP + Glycerol <=> ADP + sn-Glycerol 3-phosphate (R00847, EC 2.7.1.30). Catalysed by glycerol kinase: BCM40_04035.
* Acyl phosphate + sn-Glycerol 3-phosphate => 1-Acyl-sn-glycerol 3-phosphate. Acyl phosphate + sn-Glycerol 3-phosphate <=> 1-Acyl-sn-glycerol 3-phosphate + Orthophosphate (R12241, EC 2.3.1.275). Catalysed by acyl phosphate:glycerol-3-phosphate acyltransferase: BCM40_02595, BCM40_02760, BCM40_08510.
* 1,2-Diacyl-sn-glycerol => Phosphatidate. ATP + 1,2-Diacyl-sn-glycerol <=> ADP + Phosphatidate (R02240, EC 2.7.1.107). Catalysed by diacylglycerol kinase (ATP): BCM40_11855.
* Diglucosyldiacylglycerol => Glycerophosphoglycoglycerolipid. Phosphatidylglycerol + Diglucosyldiacylglycerol <=> 1,2-Diacyl-sn-glycerol + Glycerophosphoglycoglycerolipid (R05081, EC 2.7.8.20). Catalysed by lipoteichoic acid synthase: BCM40_08905, BCM40_12345, BCM40_12540.
* alpha-Kojibiosyldiacylglycerol => Glycerophosphoglycoglycerolipid. Phosphatidylglycerol + alpha-Kojibiosyldiacylglycerol <=> 1,2-Diacyl-sn-glycerol + Glycerophosphoglycoglycerolipid (R10849, EC 2.7.8.20). Catalysed by lipoteichoic acid synthase: BCM40_08905, BCM40_12345, BCM40_12540.
* D-Glyceraldehyde <=> D-Glycerate. D-Glyceraldehyde + NAD+ + H2O <=> D-Glycerate + NADH + H+ (R01752, EC 1.2.1.3). Catalysed by aldehyde dehydrogenase (NAD+): BCM40_04885, BCM40_12040.
* D-Glycerate => 2-Phospho-D-glycerate. D-Glycerate + ATP <=> 2-Phospho-D-glycerate + ADP (R08572, EC 2.7.1.165). Catalysed by glycerate 2-kinase: BCM40_12585, BCM40_12790.
* Acyl-[acyl-carrier protein] => Acyl phosphate. Acyl-[acyl-carrier protein] + Orthophosphate <=> Acyl phosphate + Acyl-carrier protein (R12240, EC 2.3.1.274). Catalysed by phosphate acyltransferase: BCM40_05615.
